Organism: Aspergillus leporis. Proteins placed by automatic annotation (unreviewed entries).

Sub-pathway: thiamine diphosphate from thiamine
Step 1 of 1: thiamine diphosphokinase (EC 2.7.6.2). Genes: BDV29DRAFT_77846 (A0A5N5XC76)
  thiamine + ATP = thiamine diphosphate + AMP + H(+) [RHEA:11576]

Sub-pathway: thiamine phosphate from 4-amino-2-methyl-5-diphosphomethylpyrimidine and 4-methyl-5-(2-phosphoethyl)-thiazole
Step 1 of 1: thiamine phosphate synthase (EC 2.5.1.3); hydroxyethylthiazole kinase (EC 2.7.1.50). Genes: BDV29DRAFT_152197 (A0A5N5XG23)
  2-(2-carboxy-4-methylthiazol-5-yl)ethyl phosphate + 4-amino-2-methyl-5-(diphosphooxymethyl)pyrimidine + 2 H(+) = thiamine phosphate + CO2 + diphosphate [RHEA:47848]
  2-[(2R,5Z)-2-carboxy-4-methylthiazol-5(2H)-ylidene]ethyl phosphate + 4-amino-2-methyl-5-(diphosphooxymethyl)pyrimidine + 2 H(+) = thiamine phosphate + CO2 + diphosphate [RHEA:47844]
  4-methyl-5-(2-phosphooxyethyl)-thiazole + 4-amino-2-methyl-5-(diphosphooxymethyl)pyrimidine + H(+) = thiamine phosphate + diphosphate [RHEA:22328]
  5-(2-hydroxyethyl)-4-methylthiazole + ATP = 4-methyl-5-(2-phosphooxyethyl)-thiazole + ADP + H(+) [RHEA:24212]

Not placed at a step:
Member. Genes: BDV29DRAFT_174915 (A0A5N5X2Q6)
  N(6)-(pyridoxal phosphate)-L-lysyl-[4-amino-5-hydroxymethyl-2-methylpyrimidine phosphate synthase] + L-histidyl-[4-amino-5-hydroxymethyl-2-methylpyrimidine phosphate synthase] + 2 Fe(3+) + 4 H2O = L-lysyl-[4-amino-5-hydroxymethyl-2-methylpyrimidine phosphate synthase] + (2S)-2-amino-5-hydroxy-4-oxopentanoyl-[4-amino-5-hydroxymethyl-2-methylpyrimidine phosphate synthase] + 4-amino-2-methyl-5-(phosphooxymethyl)pyrimidine + 3-oxopropanoate + 2 Fe(2+) + 2 H(+) [RHEA:65756]

Pathway: thiamine diphosphate biosynthesis (cofactor biosynthesis) in Aspergillus leporis.
